One subsystem of EMBL GEMs Novosphingobium lindaniclasticum LE124, a genome-scale metabolic model of Novosphingobium lindaniclasticum LE124: 24 reactions and 24 genes.
The model file names no subsystems; reactions are grouped by the subsystem or pathway that their identifiers have in BiGG, VMH, KEGG or MetaCyc, so a group may be only a fragment of its pathway.

reaction | equation | compartment | EC | gene rule | PMID
Adenylosuccinate synthase | L-Aspartate + GTP + IMP => N6-(1,2-Dicarboxyethyl)-AMP + GDP + 2 H+ + Phosphate | cytosol | 6.3.4.4 | WP_021232844.1 | -
Adenylsuccinate lyase | N6-(1,2-Dicarboxyethyl)-AMP <=> AMP + Fumarate | cytosol | 4.3.2.2 | WP_031341766.1 | -
Adenylosuccinate lyase | (S)-2-[5-Amino-1-(5-phospho-D-ribosyl)imidazole-4-carboxamido]succinate <=> 5-Amino-1-(5-Phospho-D-ribosyl)imidazole-4-carboxamide + Fumarate | cytosol | 4.3.2.2 | WP_031341766.1 | -
Phosphoribosylaminoimidazolecarboxamide formyltransferase | 10-Formyltetrahydrofolate + 5-Amino-1-(5-Phospho-D-ribosyl)imidazole-4-carboxamide <=> 5-Formamido-1-(5-phospho-D-ribosyl)imidazole-4-carboxamide + 5,6,7,8-Tetrahydrofolate | cytosol | 2.1.2.3 | WP_021235987.1 | -
IMP cyclohydrolase | H2O + IMP <=> 5-Formamido-1-(5-phospho-D-ribosyl)imidazole-4-carboxamide | cytosol | 3.5.4.10 | WP_021235987.1 | -
Phosphoribosylglycinamide formyltransferase | 10-Formyltetrahydrofolate + N1-(5-Phospho-D-ribosyl)glycinamide <=> N2-Formyl-N1-(5-phospho-D-ribosyl)glycinamide + H+ + 5,6,7,8-Tetrahydrofolate | cytosol | 2.1.2.2 | WP_021233347.1 or WP_021235014.1 | -
Phosphoribosylformylglycinamidine synthase | ATP + N2-Formyl-N1-(5-phospho-D-ribosyl)glycinamide + L-Glutamine + H2O => ADP + 2-(Formamido)-N1-(5-phospho-D-ribosyl)acetamidine + L-Glutamate + H+ + Phosphate | cytosol | 6.3.5.3 | WP_021234528.1 or WP_021235720.1 | -
Phosphoribosylaminoimidazole synthase | ATP + 2-(Formamido)-N1-(5-phospho-D-ribosyl)acetamidine => ADP + 5-amino-1-(5-phospho-D-ribosyl)imidazole + 2 H+ + Phosphate | cytosol | 6.3.3.1 | WP_021235013.1 | -
Aspartate carbamoyltransferase | L-Aspartate + Carbamoyl phosphate => N-Carbamoyl-L-aspartate + H+ + Phosphate | cytosol | 2.1.3.2 | WP_021232160.1 | -
Dihydroorotase | (S)-Dihydroorotate + H2O <=> N-Carbamoyl-L-aspartate + H+ | cytosol | 3.5.2.3 | WP_021232161.1 or WP_021233656.1 | -
CTP synthase (glutamine) | ATP + L-Glutamine + H2O + UTP => ADP + CTP + L-Glutamate + 2 H+ + Phosphate | cytosol | 6.3.4.2 | WP_021234945.1 | -
Dihydoorotic acid dehydrogenase (quinone8) | (S)-Dihydroorotate + Ubiquinone-8 => Orotate + Ubiquinol-8 | cytosol | - | WP_021233886.1 | -
Orotate phosphoribosyltransferase | Orotidine 5'-phosphate + Diphosphate <=> Orotate + 5-Phospho-alpha-D-ribose 1-diphosphate | cytosol | 2.4.2.10 | WP_021233979.1 | -
Glutamine phosphoribosyldiphosphate amidotransferase | L-Glutamine + H2O + 5-Phospho-alpha-D-ribose 1-diphosphate => L-Glutamate + Diphosphate + 5-Phospho-beta-D-ribosylamine | cytosol | 2.4.2.14 | WP_021233392.1 | -
Phosphoribosylglycinamide synthase | ATP + Glycine + 5-Phospho-beta-D-ribosylamine <=> ADP + N1-(5-Phospho-D-ribosyl)glycinamide + H+ + Phosphate | cytosol | 6.3.4.13 | WP_021233872.1 or WP_021235013.1 | -
GAR transformylase-T | ATP + Formate + N1-(5-Phospho-D-ribosyl)glycinamide => ADP + N2-Formyl-N1-(5-phospho-D-ribosyl)glycinamide + H+ + Phosphate | cytosol | 2.1.2.- | WP_021233347.1 | -
Dihydroorotic acid (menaquinone-8) | (S)-Dihydroorotate + Menaquinone 8 => Menaquinol 8 + Orotate | cytosol | - | WP_021233886.1 or (WP_021234341.1 and WP_021234342.1) | -
Dihydoorotic acid dehydrogenase  irreversible | (S)-Dihydroorotate + O2 => Hydrogen peroxide + Orotate | cytosol | 1.3.99.11 | WP_021233886.1 or (WP_021234341.1 and WP_021234342.1) | -
IMP dehydrogenase | H2O + IMP + NAD+ => H+ + NADH + Xanthosine 5'-phosphate | cytosol | 1.1.1.205 | WP_031341782.1 | -
GMP synthase | ATP + Ammonium + Xanthosine 5'-phosphate => AMP + GMP + 2 H+ + Diphosphate | cytosol | 6.3.5.2 | WP_021233904.1 or WP_081673955.1 | -
Guanylate kinase  GMPdATP | DATP + GMP <=> DADP + GDP | cytosol | 2.7.4.8 | WP_021233124.1 | -
GMP synthase | ATP + L-Glutamine + H2O + Xanthosine 5'-phosphate => AMP + L-Glutamate + GMP + 2 H+ + Diphosphate | cytosol | 6.3.5.2 | WP_021233904.1 or WP_081673955.1 | -
Orotidine-5'-phosphate decarboxylase | H+ + Orotidine 5'-phosphate => CO2 + UMP | cytosol | 4.1.1.23 | WP_021233362.1 | -
Phosphoribosylaminoimidazolesuccinocarboxamide synthase | 5-amino-1-(5-phospho-D-ribosyl)imidazole-4-carboxylate + L-Aspartate + ATP => (S)-2-[5-Amino-1-(5-phospho-D-ribosyl)imidazole-4-carboxamido]succinate + ADP + H+ + Phosphate | cytosol | 6.3.2.6 | WP_021235823.1 | -

Genes: WP_031341766.1, WP_021232844.1, WP_021235987.1, WP_021232160.1, WP_021234945.1, WP_021233886.1, WP_021234341.1, WP_021234342.1, WP_021232161.1, WP_021233656.1, WP_021233347.1, WP_021235014.1, WP_021233124.1, WP_021233392.1, WP_021233904.1, WP_081673955.1, WP_031341782.1, WP_021233362.1, WP_021233979.1, WP_021233872.1, WP_021235013.1, WP_021235823.1, WP_021234528.1, WP_021235720.1

Subsystem: Purine and Pyrimidine Biosynthesis